L-lysine biosynthesis via DAP pathway in Vannielia litorea

Class: Amino-acid biosynthesis. Proteins placed by automatic annotation (unreviewed entries).

Sub-pathway: (S)-tetrahydrodipicolinate from L-aspartate
Step 1 of 4: aspartate kinase (EC 2.7.2.4). Genes: SAMN05444002_0588 (A0A1N6ECG2)
  L-aspartate + ATP = 4-phospho-L-aspartate + ADP [RHEA:23776]
Step 2 of 4: aspartate-semialdehyde dehydrogenase (EC 1.2.1.11). Genes: asd (SAMN05444002_3979, A0A1N6IJS9)
  L-aspartate 4-semialdehyde + phosphate + NADP(+) = 4-phospho-L-aspartate + NADPH + H(+) [RHEA:24284]
Step 3 of 4: 4-hydroxy-tetrahydrodipicolinate synthase (EC 4.3.3.7). Genes: dapA (SAMN05444002_4029, A0A1N6ILB5)
  L-aspartate 4-semialdehyde + pyruvate = (2S,4S)-4-hydroxy-2,3,4,5-tetrahydrodipicolinate + H2O + H(+) [RHEA:34171]
Step 4 of 4: 4-hydroxy-tetrahydrodipicolinate reductase (EC 1.17.1.8). Genes: dapB (SAMN05444002_3203, A0A1N6HA13)
  (S)-2,3,4,5-tetrahydrodipicolinate + NADP(+) + H2O = (2S,4S)-4-hydroxy-2,3,4,5-tetrahydrodipicolinate + NADPH + H(+) [RHEA:35331]
  (S)-2,3,4,5-tetrahydrodipicolinate + NAD(+) + H2O = (2S,4S)-4-hydroxy-2,3,4,5-tetrahydrodipicolinate + NADH + H(+) [RHEA:35323]

Sub-pathway: LL-2,6-diaminopimelate from (S)-tetrahydrodipicolinate (succinylase route)
Step 1 of 3: 2,3,4,5-tetrahydropyridine-2,6-dicarboxylate N-succinyltransferase (EC 2.3.1.117). Genes: dapD (SAMN05444002_3127, A0A1N6H724)
  (S)-2,3,4,5-tetrahydrodipicolinate + succinyl-CoA + H2O = (S)-2-succinylamino-6-oxoheptanedioate + CoA [RHEA:17325]
Step 3 of 3: succinyl-diaminopimelate desuccinylase (EC 3.5.1.18). Genes: SAMN05444002_2700 (A0A1N6GQW0), dapE (SAMN05444002_3788, A0A1N6IF16)
  N-succinyl-(2S,6S)-2,6-diaminopimelate + H2O = (2S,6S)-2,6-diaminopimelate + succinate [RHEA:22608]

Sub-pathway: DL-2,6-diaminopimelate from LL-2,6-diaminopimelate
Step 1 of 1: diaminopimelate epimerase (EC 5.1.1.7). Genes: dapF (SAMN05444002_3318, A0A1N6HF09)
  (2S,6S)-2,6-diaminopimelate = meso-2,6-diaminopimelate [RHEA:15393]

Sub-pathway: L-lysine from DL-2,6-diaminopimelate
Step 1 of 1: diaminopimelate decarboxylase (EC 4.1.1.20). Genes: lysA (SAMN05444002_0035, A0A1N6DV58)
  meso-2,6-diaminopimelate + H(+) = L-lysine + CO2 [RHEA:15101]
